A KEGG organism pathway
Organism: Stylophora pistillata (Smooth Cauliflower Coral) (Eukaryotes > Animals > other Eumetazoa > Cnidarians)
Genes are placed on KEGG's reference pathway by orthology. The organism may not use every step.

[Reaction sequence 1]
1) Pantothenate => D-4'-Phosphopantothenate. ATP + Pantothenate <=> ADP + D-4'-Phosphopantothenate (R03018, EC 2.7.1.33). Catalysed by type II pantothenate kinase: 111324452.
2) D-4'-Phosphopantothenate => (R)-4'-Phosphopantothenoyl-L-cysteine. ATP + D-4'-Phosphopantothenate + L-Cysteine <=> AMP + Diphosphate + (R)-4'-Phosphopantothenoyl-L-cysteine (R04230, EC 6.3.2.51). Catalysed by phosphopantothenate---cysteine ligase (ATP): 111333219.
3) (R)-4'-Phosphopantothenoyl-L-cysteine => Pantetheine 4'-phosphate. (R)-4'-Phosphopantothenoyl-L-cysteine <=> Pantetheine 4'-phosphate + CO2 (R03269, EC 4.1.1.36). Catalysed by phosphopantothenoylcysteine decarboxylase: 111326784.
4) Pantetheine 4'-phosphate <=> Dephospho-CoA. ATP + Pantetheine 4'-phosphate <=> Diphosphate + Dephospho-CoA (R03035, EC 2.7.7.3). Catalysed by phosphopantetheine adenylyltransferase / dephospho-CoA kinase: 111333094.
5) Dephospho-CoA => CoA. ATP + Dephospho-CoA <=> ADP + CoA (R00130, EC 2.7.1.24). Catalysed by dephospho-CoA kinase: 111326368, 111340080; phosphopantetheine adenylyltransferase / dephospho-CoA kinase: 111333094.

[Reaction sequence 2]
1) Uracil <=> 5,6-Dihydrouracil. 5,6-Dihydrouracil + NADP+ <=> Uracil + NADPH + H+ (R00978, EC 1.3.1.2). Catalysed by dihydropyrimidine dehydrogenase (NADP+): 111320636.
2) 5,6-Dihydrouracil => 3-Ureidopropionate. 5,6-Dihydrouracil + H2O <=> 3-Ureidopropionate (R02269, EC 3.5.2.2). Catalysed by dihydropyrimidinase: 111338963.
3) 3-Ureidopropionate => beta-Alanine. 3-Ureidopropionate + H2O <=> beta-Alanine + CO2 + Ammonia (R00905, EC 3.5.1.6). Catalysed by beta-ureidopropionase: 111330109.
4) New starting compound: Thymine => (R)-5,6-Dihydrothymine. (R)-5,6-Dihydrothymine + NADP+ <=> Thymine + NADPH + H+ (R01415, EC 1.3.1.2). Catalysed by dihydropyrimidine dehydrogenase (NADP+): 111320636.
5) (R)-5,6-Dihydrothymine => (R)-3-Ureidoisobutyrate. (R)-5,6-Dihydrothymine + H2O <=> (R)-3-Ureidoisobutyrate (R03055, EC 3.5.2.2). Catalysed by dihydropyrimidinase: 111338963.
6) (R)-3-Ureidoisobutyrate => (R)-3-Amino-2-methylpropanoate. (R)-3-Ureidoisobutyrate + H2O <=> (R)-3-Amino-2-methylpropanoate + CO2 + Ammonia (R04666, EC 3.5.1.6). Catalysed by beta-ureidopropionase: 111330109.

[Further reactions]
  L-Valine <=> 3-Methyl-2-oxobutanoic acid. L-Valine + 2-Oxoglutarate <=> 3-Methyl-2-oxobutanoic acid + L-Glutamate (R01214, EC 2.6.1.42). Catalysed by branched-chain amino acid aminotransferase: 111322838.
  3-Aminopropanal => beta-Alanine. 3-Aminopropanal + NAD+ + H2O <=> beta-Alanine + NADH + H+ (R00904, EC 1.2.1.3). Catalysed by aldehyde dehydrogenase (NAD+): 111323739, 111341368, 111334098, 111345420.
  Pantetheine 4'-phosphate <=> Dephospho-CoA. Dephospho-CoA + H2O <=> Pantetheine 4'-phosphate + AMP (R03036, EC 3.6.1.9). Catalysed by ectonucleotide pyrophosphatase/phosphodiesterase family member 1/3: 111340587.
  CoA + Apo-[acyl-carrier protein] => Acyl-carrier protein + Adenosine 3',5'-bisphosphate. CoA + Apo-[acyl-carrier protein] <=> Adenosine 3',5'-bisphosphate + Acyl-carrier protein (R01625, EC 2.7.8.-). Catalysed by 4'-phosphopantetheinyl transferase: 111327922.
  (R)-2,3-Dihydroxy-3-methylbutanoate => 3-Methyl-2-oxobutanoic acid. (R)-2,3-Dihydroxy-3-methylbutanoate <=> 3-Methyl-2-oxobutanoic acid + H2O (R04441, EC 4.2.1.9). Catalysed by dihydroxy-acid dehydratase: 111340217, 111319054.
  Pantetheine => Pantetheine 4'-phosphate. ATP + Pantetheine <=> ADP + Pantetheine 4'-phosphate (R02971, EC 2.7.1.33). Catalysed by type II pantothenate kinase: 111324452.
  Pantetheine => Pantothenate. Pantetheine + H2O <=> Pantothenate + Cysteamine (R02973, EC 3.5.1.92). Catalysed by pantetheine hydrolase: 111337869.
  N-((R)-Pantothenoyl)-L-cysteine => (R)-4'-Phosphopantothenoyl-L-cysteine. ATP + N-((R)-Pantothenoyl)-L-cysteine <=> ADP + (R)-4'-Phosphopantothenoyl-L-cysteine (R04391, EC 2.7.1.33). Catalysed by type II pantothenate kinase: 111324452.

The pathway described above: Pantothenate and CoA biosynthesis - Stylophora pistillata (Smooth Cauliflower Coral)
KEGG pathway spis00770
Class: Metabolism > Metabolism of cofactors and vitamins

[Modules complete in this genome]
  Pyrimidine degradation, uracil => beta-alanine, thymine => 3-aminoisobutanoate (M00046)
  Coenzyme A biosynthesis, pantothenate => CoA (M00120)
